Clusters of the STRING functional association network
Organism: Papaver somniferum

snRNA processing, and Very-long-chain 3-ketoacyl-CoA synthase activity: C5167_037878, C5167_038304, C5167_038305, C5167_038860, C5167_017772, C5167_017773, C5167_012197, C5167_014936, C5167_005283, C5167_004678, C5167_006847, C5167_022175, C5167_023545, C5167_022400, C5167_023249, C5167_023426, C5167_025054, C5167_011222, C5167_011292, C5167_032657, C5167_048443, C5167_048452, C5167_051152, C5167_001707, C5167_043866, C5167_045806
snRNA processing, and RNA polymerase Rpb1, domain 5: C5167_037878, C5167_038304, C5167_038305, C5167_038860, C5167_012197, C5167_014936, C5167_005283, C5167_004678, C5167_006847, C5167_022175, C5167_023545, C5167_023249, C5167_025054, C5167_011222, C5167_011292, C5167_032657, C5167_048443, C5167_051152, C5167_001707, C5167_043866, C5167_045806
snRNA processing, and RNA polymerase Rpb1, domain 3: C5167_037878, C5167_038304, C5167_038305, C5167_038860, C5167_012197, C5167_005283, C5167_004678, C5167_006847, C5167_022175, C5167_023545, C5167_025054, C5167_011222, C5167_051152, C5167_001707, C5167_045806
Integrator complex, and Integrator complex subunit 11, MBL-fold: C5167_037878, C5167_038860, C5167_005283, C5167_004678, C5167_006847, C5167_022175, C5167_023545, C5167_025054, C5167_011222, C5167_001707
Integrator complex, and Integrator complex subunit 11, MBL-fold: C5167_037878, C5167_038860, C5167_005283, C5167_022175, C5167_001707
Integrator complex, and Integrator complex subunit 11, MBL-fold: C5167_004678, C5167_006847, C5167_023545, C5167_025054, C5167_011222
Fatty acid elongation, and 3-hydroxyacyl-CoA dehydratase activity: C5167_037539, C5167_038515, C5167_040563, C5167_017409, C5167_017414, C5167_017415, C5167_017416, C5167_018092, C5167_020696, C5167_021295, C5167_013396, C5167_013389, C5167_013387, C5167_014483, C5167_014890, C5167_004792, C5167_004791, C5167_005578, C5167_022907, C5167_008265, C5167_008267, C5167_010108, C5167_034450, C5167_048449, C5167_048457, C5167_048456, C5167_050078, C5167_000520, C5167_002905, C5167_002944, C5167_043325, C5167_043941, C5167_046731, C5167_046776
Fatty acid elongation, and Fatty acid elongase activity: C5167_040563, C5167_017409, C5167_017414, C5167_017415, C5167_017416, C5167_018092, C5167_020696, C5167_021295, C5167_013396, C5167_013389, C5167_013387, C5167_014483, C5167_014890, C5167_004791, C5167_005578, C5167_022907, C5167_008265, C5167_008267, C5167_034450, C5167_048449, C5167_048456, C5167_050078, C5167_000520, C5167_002944, C5167_043941, C5167_046731, C5167_046776
Mixed, incl. Fatty acid elongase activity, and Ketoreductase activity: C5167_017409, C5167_017414, C5167_017416, C5167_018092, C5167_020696, C5167_021295, C5167_013396, C5167_013389, C5167_013387, C5167_014483, C5167_014890, C5167_004791, C5167_005578, C5167_022907, C5167_034450, C5167_048449, C5167_050078, C5167_000520, C5167_002944, C5167_043941, C5167_046731
Very long-chain fatty acid biosynthetic process, and Fatty acid elongase activity: C5167_017409, C5167_017414, C5167_017416, C5167_018092, C5167_021295, C5167_013396, C5167_013389, C5167_013387, C5167_014483, C5167_005578, C5167_022907, C5167_034450, C5167_050078, C5167_000520, C5167_002944, C5167_046731
Ketoreductase activity, and Fatty acid elongase complex: C5167_018092, C5167_021295, C5167_013396, C5167_013389, C5167_013387, C5167_005578, C5167_034450, C5167_050078, C5167_000520, C5167_002944, C5167_046731
acetoacetyl-CoA reductase activity, and Fatty acid elongase complex: C5167_013396, C5167_013387, C5167_034450, C5167_050078, C5167_000520, C5167_046731
Mixed, incl. Nuclear Receptor transcription pathway, and Transcription factor AIG1-like: C5167_038039, C5167_037464, C5167_038600, C5167_038570, C5167_039762, C5167_040691, C5167_039617, C5167_039796, C5167_017469, C5167_017195, C5167_018109, C5167_018246, C5167_019244, C5167_012269, C5167_012393, C5167_012283, C5167_013939, C5167_005599, C5167_005565, C5167_005600, C5167_005568, C5167_006707, C5167_022254, C5167_006899, C5167_006968, C5167_022974, C5167_022058, C5167_022925, C5167_023788, C5167_023964, C5167_022924, C5167_024650, C5167_024711, C5167_024864, C5167_025683, C5167_024863, C5167_025543, C5167_008628, C5167_010040, C5167_008905, C5167_011311, C5167_010968, C5167_010587, C5167_010689, C5167_010942, C5167_031907, C5167_033756, C5167_034595, C5167_049011, C5167_000899, C5167_001842, C5167_001459, C5167_003655, C5167_002655, C5167_043063, C5167_046172, C5167_045585, C5167_046995, C5167_047294
Mixed, incl. Nuclear Receptor transcription pathway, and Transcription factor AIG1-like: C5167_037464, C5167_038600, C5167_038570, C5167_039762, C5167_040691, C5167_039617, C5167_039796, C5167_017469, C5167_019244, C5167_012393, C5167_012283, C5167_013939, C5167_005599, C5167_005565, C5167_005600, C5167_005568, C5167_006707, C5167_022254, C5167_006899, C5167_006968, C5167_022974, C5167_022058, C5167_022925, C5167_023788, C5167_023964, C5167_022924, C5167_024650, C5167_024711, C5167_024864, C5167_025683, C5167_024863, C5167_025543, C5167_008628, C5167_010040, C5167_008905, C5167_011311, C5167_010968, C5167_010587, C5167_010689, C5167_010942, C5167_031907, C5167_033756, C5167_034595, C5167_049011, C5167_000899, C5167_001842, C5167_001459, C5167_003655, C5167_002655, C5167_043063, C5167_046172, C5167_045585, C5167_046995, C5167_047294
Mixed, incl. Nuclear Receptor transcription pathway, and Transcription factor AIG1-like: C5167_037464, C5167_038600, C5167_038570, C5167_039762, C5167_040691, C5167_039617, C5167_039796, C5167_017469, C5167_019244, C5167_012393, C5167_012283, C5167_013939, C5167_005565, C5167_005600, C5167_005568, C5167_006707, C5167_022254, C5167_006899, C5167_006968, C5167_022974, C5167_022925, C5167_023788, C5167_023964, C5167_022924, C5167_024650, C5167_024711, C5167_024864, C5167_025683, C5167_024863, C5167_025543, C5167_008628, C5167_010040, C5167_008905, C5167_011311, C5167_010968, C5167_010942, C5167_031907, C5167_034595, C5167_049011, C5167_000899, C5167_001842, C5167_001459, C5167_003655, C5167_002655, C5167_043063, C5167_046172, C5167_045585, C5167_046995, C5167_047294
Mixed, incl. Zinc finger, TAZ-type, and Coiled-coil domain-containing protein SCD2-like: C5167_037464, C5167_040691, C5167_039796, C5167_019244, C5167_012393, C5167_012283, C5167_006707, C5167_022254, C5167_006899, C5167_006968, C5167_023788, C5167_023964, C5167_024711, C5167_024864, C5167_025683, C5167_024863, C5167_025543, C5167_010040, C5167_011311, C5167_031907, C5167_034595, C5167_000899, C5167_001459, C5167_002655, C5167_043063, C5167_046995
Histone acetyltransferase Rtt109/CBP, and AP-5 complex subunit zeta-1: C5167_019244, C5167_012283, C5167_022254, C5167_023788, C5167_024864, C5167_025543, C5167_043063, C5167_046995
Nuclear Receptor transcription pathway, and Transcription factor AIG1-like: C5167_038570, C5167_039762, C5167_039617, C5167_005565, C5167_005600, C5167_005568, C5167_022974, C5167_022925, C5167_022924, C5167_024650, C5167_008628, C5167_008905, C5167_010942, C5167_001842, C5167_046172, C5167_045585, C5167_047294
Mixed, incl. Nitronate monooxygenase, and BTB/POZ and MATH domain-containing protein 1-6: C5167_038557, C5167_017194, C5167_020194, C5167_012149, C5167_012941, C5167_014887, C5167_005435, C5167_023409, C5167_025540, C5167_008272, C5167_008260, C5167_031419, C5167_031370, C5167_032253, C5167_032139, C5167_033883, C5167_048905, C5167_048967, C5167_051091, C5167_050918, C5167_000835, C5167_001338, C5167_002378, C5167_001998, C5167_002100, C5167_002671, C5167_002372, C5167_003257, C5167_044335, C5167_043589, C5167_045292, C5167_044312, C5167_045406, C5167_045776, C5167_045868, C5167_047580, C5167_047746
Mixed, incl. BTB/POZ and MATH domain-containing protein 1-6, and BTB/POZ domain containing protein At1g01640-like: C5167_017194, C5167_020194, C5167_012149, C5167_012941, C5167_014887, C5167_005435, C5167_023409, C5167_025540, C5167_008272, C5167_008260, C5167_031370, C5167_032253, C5167_032139, C5167_033883, C5167_048905, C5167_048967, C5167_051091, C5167_000835, C5167_002378, C5167_001998, C5167_002100, C5167_002671, C5167_002372, C5167_003257, C5167_044335, C5167_045292, C5167_044312, C5167_045406, C5167_045776, C5167_047746
BTB/POZ domain containing protein At1g01640-like, and Nitronate monooxygenase: C5167_031370, C5167_048967, C5167_002378, C5167_045292, C5167_044312
Mixed, incl. Protein indeterminate-domain 1-16, and Bundle sheath cell fate specification: C5167_037429, C5167_038486, C5167_039552, C5167_018172, C5167_019188, C5167_008981, C5167_008696, C5167_010773, C5167_033287, C5167_033480, C5167_000499, C5167_000647, C5167_001012, C5167_002357, C5167_002073, C5167_045792, C5167_045453, C5167_046566, C5167_045291, C5167_046558, C5167_046451
Mixed, incl. Protein indeterminate-domain 1-16, and Bundle sheath cell fate specification: C5167_037429, C5167_039552, C5167_018172, C5167_019188, C5167_008981, C5167_008696, C5167_033287, C5167_002357, C5167_002073, C5167_045792, C5167_045453, C5167_046451
Bundle sheath cell fate specification, and Zinc finger, double-stranded RNA binding: C5167_037429, C5167_019188, C5167_033287, C5167_002073, C5167_045453
Protein indeterminate-domain 1-16, and GRAS domain family: C5167_039552, C5167_018172, C5167_002357, C5167_045792, C5167_046451
Protein of unknown function DUF604, and Protein indeterminate-domain 1-16: C5167_033480, C5167_000499, C5167_000647, C5167_001012, C5167_046566, C5167_046558
Mixed, incl. QWRF family, and Inactive poly [ADP-ribose] polymerase RCD1/SRO1-5: C5167_037487, C5167_040925, C5167_013521, C5167_024465, C5167_024497, C5167_032457, C5167_034167, C5167_048968, C5167_049405, C5167_003622, C5167_044434, C5167_047870
Inactive poly [ADP-ribose] polymerase RCD1/SRO1-5, and WGR domain: C5167_013521, C5167_024465, C5167_032457, C5167_034167, C5167_049405
5S rDNA binding, and Zinc finger binding to DNA consensus sequence [AT]GATA[AG]: C5167_015206, C5167_033326, C5167_000726, C5167_001737, C5167_045974
Betalain biosynthesis, and Polyphenol oxidase middle domain: C5167_036474, C5167_036302, C5167_037532, C5167_037538, C5167_038824, C5167_038814, C5167_039416, C5167_040658, C5167_040663, C5167_040901, C5167_018766, C5167_018297, C5167_019651, C5167_019642, C5167_020113, C5167_012690, C5167_012958, C5167_011922, C5167_012122, C5167_012957, C5167_012922, C5167_012950, C5167_005357, C5167_006354, C5167_006285, C5167_023208, C5167_022831, C5167_023758, C5167_008152, C5167_025969, C5167_025978, C5167_008153, C5167_009105, C5167_010122, C5167_010121, C5167_011256, C5167_011258, C5167_031851, C5167_011685, C5167_048895, C5167_048313, C5167_048889, C5167_002210, C5167_003816, C5167_043534, C5167_047267
Polyphenol oxidase middle domain, and Primary amino compound metabolic process: C5167_036474, C5167_036302, C5167_037532, C5167_037538, C5167_039416, C5167_040658, C5167_040663, C5167_040901, C5167_018766, C5167_019651, C5167_019642, C5167_020113, C5167_012690, C5167_011922, C5167_012122, C5167_006354, C5167_006285, C5167_025969, C5167_025978, C5167_008153, C5167_009105, C5167_010122, C5167_010121, C5167_011256, C5167_011685, C5167_048313, C5167_002210, C5167_003816, C5167_047267
Polyphenol oxidase middle domain: C5167_036474, C5167_036302, C5167_037532, C5167_037538, C5167_039416, C5167_040658, C5167_040663, C5167_040901, C5167_018766, C5167_020113, C5167_011922, C5167_006354, C5167_006285, C5167_025969, C5167_025978, C5167_009105, C5167_010122, C5167_010121, C5167_011256, C5167_011685, C5167_048313, C5167_002210, C5167_003816, C5167_047267
Polyphenol oxidase middle domain: C5167_036474, C5167_036302, C5167_037532, C5167_037538, C5167_040663, C5167_040901, C5167_020113, C5167_011922, C5167_006354, C5167_006285, C5167_025969, C5167_025978, C5167_009105, C5167_010122, C5167_010121, C5167_011685, C5167_048313, C5167_002210, C5167_047267
Polyphenol oxidase middle domain: C5167_036302, C5167_037532, C5167_037538, C5167_040663, C5167_006354, C5167_006285, C5167_025969, C5167_009105, C5167_010122, C5167_010121, C5167_048313, C5167_002210
Polyphenol oxidase middle domain: C5167_036302, C5167_037538, C5167_009105, C5167_010122, C5167_010121, C5167_002210
Betalain biosynthesis: C5167_038824, C5167_012957, C5167_012950, C5167_022831, C5167_023758, C5167_008152, C5167_011258, C5167_031851, C5167_048895, C5167_048889, C5167_043534
Betalain biosynthesis: C5167_038824, C5167_012957, C5167_022831, C5167_023758, C5167_043534
Copper amine oxidase, N2 domain, and Flavin amine oxidase: C5167_020207, C5167_004338, C5167_004339, C5167_005076, C5167_005171, C5167_006148, C5167_025334, C5167_025946, C5167_048706, C5167_043755, C5167_045839
Flavin amine oxidase, and Norspermine:oxygen oxidoreductase activity: C5167_020207, C5167_004338, C5167_005076, C5167_025334, C5167_025946, C5167_043755
Mixed, incl. Proteasome non-ATPase 26S subunit, and Tyrosinase copper-binding domain: C5167_036652, C5167_037440, C5167_039418, C5167_040211, C5167_012202, C5167_010016, C5167_009041, C5167_002859, C5167_043175, C5167_046836
